One subsystem of EMBL GEMs Erythrobacter atlanticus s21 N3, a genome-scale metabolic model of Erythrobacter atlanticus s21 N3: 12 reactions and 10 genes.
The model file names no subsystems; reactions are grouped by the subsystem or pathway that their identifiers have in BiGG, VMH, KEGG or MetaCyc, so a group may be only a fragment of its pathway.

- NADPH + Folate → 7,8-Dihydrofolate + NADP+ in the cytosol. Folate reductase (EC 1.5.1.3), encoded by WP_048884652.1.
- Glycolaldehyde + H2O + NAD+ → Glycolate + 2 H+ + NADH in the cytosol. Glycolaldehyde dehydrogenase (EC 1.2.1.21), encoded by WP_048886494.1 or WP_063612678.1.
- ATP + 2 Amino 4 hydroxy 6 hydroxymethyl 7 8 dihydropteridine → AMP + H+ + 2 Amino 4 hydroxy 6 hydroxymethyl 7 8 dihydropteridine diphosphate in the cytosol. 2-amino-4-hydroxy-6-hydroxymethyldihydropteridine diphosphokinase, encoded by WP_048884838.1.
- 4-Aminobenzoate + 2 Amino 4 hydroxy 6 hydroxymethyl 7 8 dihydropteridine diphosphate → Dihydropteroate + Diphosphate in the cytosol. Dihydropteroate synthase (EC 2.5.1.15), encoded by WP_048884838.1 or WP_048885975.1.
- 5,10-Methylenetetrahydrofolate + NADP+ ⇌ 5,10-Methenyltetrahydrofolate + NADPH in the cytosol. Methylenetetrahydrofolate dehydrogenase (NADP) (EC 1.5.1.5), encoded by WP_082863927.1.
- H2O + 5,10-Methenyltetrahydrofolate ⇌ 10-Formyltetrahydrofolate + H+ in the cytosol. Methenyltetrahydrofolate cyclohydrolase (EC 3.5.4.9), encoded by WP_082863927.1.
- 10-Formyltetrahydrofolate + H2O → Formate + H+ + 5,6,7,8-Tetrahydrofolate in the cytosol. Formyltetrahydrofolate deformylase (EC 3.5.1.10), encoded by WP_048884960.1.
- H2O + 5,10-Methenyltetrahydrofolate → 5-Formyltetrahydrofolate + H+ in the cytosol. Tetrahydrofolate aminomethyltransferase (EC 2.1.2.10), encoded by WP_048886926.1.
- 5-Formyltetrahydrofolate + H+ → H2O + 5,10-Methenyltetrahydrofolate in the cytosol. Aminomethyltransferase (EC 2.1.2.10), encoded by WP_048885527.1.
- 5-Formyltetrahydrofolate + L-Glutamate + H+ → 5,6,7,8-Tetrahydrofolate + N-Formyl-L-glutamate in the cytosol. 5-Formyltetrahydrofolate (EC 2.1.2.5), no gene assigned.
- 2 H+ + 5,10-Methylenetetrahydrofolate + NADH → 5-Methyltetrahydrofolate + NAD+ in the cytosol. 5,10-methylenetetrahydrofolate reductase (NADH) (EC 1.5.1.20), encoded by WP_048885943.1.
- H+ + 5,10-Methylenetetrahydrofolate + NADH → 5-Methyltetrahydrofolate + NAD+ in the cytosol. 5,10-methylenetetrahydrofolate reductase (NADH) (EC 1.5.1.20), encoded by WP_048885943.1.

Subsystem: Folate Metabolism